Organism: Amylolactobacillus amylotrophicus DSM 20534. Proteins placed by automatic annotation (unreviewed entries).

Sub-pathway: glutathione from L-cysteine and L-glutamate
Step 1 of 2: glutamate--cysteine ligase (EC 6.3.2.2). Genes: FC62_GL001446 (A0A0R1GT47)
  L-cysteine + L-glutamate + ATP = gamma-L-glutamyl-L-cysteine + ADP + phosphate + H(+) [RHEA:13285]

Pathway: glutathione biosynthesis (sulfur metabolism) in Amylolactobacillus amylotrophicus DSM 20534.
